Bacterial secretion system - Mycobacterium kokjensenii
KEGG pathway mkk03070
Organism: Mycobacterium kokjensenii (Prokaryotes > Bacteria > Actinomycetota > Mycolicibacter)
The steps and any description are KEGG's general ones. This genome's genes are matched to them by orthology.
Only part of this genome's gene assignments is listed here.
Class: Environmental Information Processing > Membrane transport

Gram-negative bacteria secrete a wide range of proteins whose functions include biogenesis of organelles, such as pilli and flagella, nutrient acquisition, virulence, and efflux of drugs and other toxins. Six distinct secretion systems have been shown to mediate protein export through the inner and outer membranes of Gram-negative bacteria. These pathways are highly conserved throughout the Gram-negative bacterial species. In Gram-positive bacteria, secreted proteins are commonly translocated across the single membrane by the Sec pathway or the two-arginine (Tat) pathway.

## Genes
- secA2 (MU0083_001810): preprotein translocase subunit SecA [K03070; EC 7.4.2.8]
- secA (MU0083_002757): preprotein translocase subunit SecA [K03070; EC 7.4.2.8]
- secE (MU0083_000615): preprotein translocase subunit SecE [K03073]
- secF (MU0083_002217): preprotein translocase subunit SecF [K03074]
- secG (MU0083_002122): preprotein translocase subunit SecG [K03075]
- secY (MU0083_003051): preprotein translocase subunit SecY [K03076]
- ffh (MU0083_002460): signal recognition particle subunit SRP54 [K03106; EC 3.6.5.4]
- ftsY (MU0083_002468): fused signal recognition particle receptor [K03110]
- tatA (MU0083_001970): sec-independent protein translocase protein TatA [K03116]
- tatB (MU0083_001091): sec-independent protein translocase protein TatB [K03117]
- tatC (MU0083_001969): sec-independent protein translocase protein TatC [K03118]
- yajC (MU0083_002219): preprotein translocase subunit YajC [K03210]
- yidC (MU0083_003984): YidC/Oxa1 family membrane protein insertase [K03217]
